N-acetylneuraminate degradation in Paenibacillus pini JCM 16418

Class: Amino-sugar metabolism. Proteins placed by automatic annotation (unreviewed entries).

Sub-pathway: D-fructose 6-phosphate from N-acetylneuraminate
Step 3 of 5: N-acylglucosamine-6-phosphate 2-epimerase (EC 5.1.3.9). Genes: nanE (JCM16418_2804, W7Z2Q8)
  an N-acyl-D-glucosamine 6-phosphate = an N-acyl-D-mannosamine 6-phosphate [RHEA:23932]
